TRNA-queuosine biosynthesis in Beggiatoa leptomitoformis

Class: tRNA modification. Proteins placed by automatic annotation (unreviewed entries).

Member: preQ1 synthase (EC 1.7.1.13). Genes: queF (BLE401_13175, A0A2N9YGM6)
  7-aminomethyl-7-carbaguanine + 2 NADP(+) = 7-cyano-7-carbaguanine + 2 NADPH + 3 H(+) [RHEA:13409]
Member: tRNA-guanosine(34) preQ1 transglycosylase (EC 2.4.2.29). Genes: tgt (BLE401_16435, A0A2N9YIT4)
  7-aminomethyl-7-carbaguanine + guanosine(34) in tRNA = 7-aminomethyl-7-carbaguanosine(34) in tRNA + guanine [RHEA:24104]
Member: S-adenosylmethionine:tRNA ribosyltransferase-isomerase (EC 2.4.99.17). Genes: queA (BLE401_11725, A0A2N9YJR1)
  7-aminomethyl-7-carbaguanosine(34) in tRNA + S-adenosyl-L-methionine = epoxyqueuosine(34) in tRNA + adenine + L-methionine + 2 H(+) [RHEA:32155]
Member: epoxyqueuosine reductase (EC 1.17.99.6). Genes: queG (BLE401_10245, A0A2N9YEX4)
  epoxyqueuosine(34) in tRNA + AH2 = queuosine(34) in tRNA + A + H2O [RHEA:32159]
